A KEGG organism pathway
Organism: Pseudothermotoga hypogea (Prokaryotes > Bacteria > Thermotogota > Pseudothermotoga)
Derived from the reference map by orthology, which does not show that the pathway is active here.

## Reactions
- Acetoacetyl-CoA => Acetyl-CoA. 2 Acetyl-CoA <=> CoA + Acetoacetyl-CoA (R00238, EC 2.3.1.9). Catalysed by acetyl-CoA C-acetyltransferase: AJ81_01530.
- Glutaconyl-1-CoA => Crotonoyl-CoA. Glutaconyl-1-CoA <=> Crotonoyl-CoA + CO2 (R03028, EC 1.3.8.6, 7.2.4.5). Catalysed by carboxybiotin decarboxylase: AJ81_02225; glutaconyl-CoA/methylmalonyl-CoA decarboxylase subunit gamma: AJ81_05610; glutaconyl-CoA/methylmalonyl-CoA decarboxylase subunit delta: AJ81_05605.

## Compounds on the reference map, across all species
Pyruvate; Acetyl-CoA; Oxaloacetate; Acetaldehyde; Catechol; Succinyl-CoA; Phenol; 4-Hydroxybenzoate; Benzoate; 2,3-Dihydroxybenzoate; 3,4-Dihydroxybenzoate; Acetoacetyl-CoA; Benzoyl-CoA; Glutaryl-CoA; Hydroquinone; 3-Hydroxybenzoate; 2-Hydroxy-2,4-pentadienoate; 2,5-Dihydroxybenzoate; 2-Hydroxymuconate semialdehyde; 3-Oxoadipate; Crotonoyl-CoA; Pimeloyl-CoA; (S)-3-Hydroxybutanoyl-CoA; 3-Carboxy-cis,cis-muconate; 2-Carboxy-2,5-dihydro-5-oxofuran-2-acetate; Benzene; Resorcinol; 2-Maleylacetate; 3-Oxoadipyl-CoA; Glutaconyl-1-CoA; cis,cis-Muconate; 2-Hydroxymuconate; 4-Methoxybenzoate; Benzene-1,2,4-triol; 4-Hydroxybenzoyl-CoA; gamma-Oxalocrotonate; 2-Oxo-2,3-dihydrofuran-5-acetate; 4-Hydroxy-2-oxopentanoate; 2-Pyrone-4,6-dicarboxylate; 3-Hydroxy-cis,cis-muconate; 4-Oxocyclohexanecarboxylate; cis-1,2-Dihydrobenzene-1,2-diol; 4-Carboxy-4-hydroxy-2-oxoadipate; (1E,3E)-4-Hydroxybuta-1,3-diene-1,2,4-tricarboxylate; trans-4-Hydroxycyclohexanecarboxylate; (1E)-4-Oxobut-1-ene-1,2,4-tricarboxylate; 3-Carboxy-2-hydroxymuconate semialdehyde; 4-Carboxy-2-hydroxymuconate semialdehyde; 3-Carboxy-2,5-dihydro-5-oxofuran-2-acetate; 2-Hydroxy-2-hydropyrone-4,6-dicarboxylate; Parapyruvate; 4-Methylene-2-oxoglutarate; (1R,6S)-1,6-Dihydroxycyclohexa-2,4-diene-1-carboxylate; Cyclohexa-1,5-diene-1-carbonyl-CoA; 2-Aminobenzenesulfonate; 3-Sulfocatechol; 3-Hydroxypimeloyl-CoA; 3-Oxopimeloyl-CoA; 6-Carboxyhex-2-enoyl-CoA; 6-Hydroxycyclohex-1-ene-1-carbonyl-CoA; Cyclohexa-2,5-diene-1-carbonyl-CoA; Cyclohexa-1,4-diene-1-carbonyl-CoA; Cyclohex-1-ene-1-carbonyl-CoA; 2-Hydroxycyclohexane-1-carbonyl-CoA; 2-Oxocyclohexane-1-carbonyl-CoA; 6-Oxocyclohex-1-ene-1-carbonyl-CoA; Cyclohexane-1-carboxylate; Cyclohexane-1-carbonyl-CoA; 5-Carboxy-2-pentenoyl-CoA; (S)-5-Oxo-2,5-dihydrofuran-2-acetate; 3,4-Didehydroadipyl-CoA; 3,4-Didehydroadipyl-CoA semialdehyde; 2,3-Epoxy-2,3-dihydrobenzoyl-CoA; 2,6-Dihydroxybenzoate; cis-4-Hydroxycyclohexane-1-carboxylate; 4-Oxocyclohex-2-ene-1-carboxylate; 4-Oxocyclohex-2,5-dienecarboxylate

Name of this pathway: Benzoate degradation - Pseudothermotoga hypogea
KEGG pathway phy00362
Class: Metabolism > Xenobiotics biodegradation and metabolism

## Related pathways
- Glycolysis / Gluconeogenesis; Citrate cycle (TCA cycle); Tyrosine metabolism; Phenylalanine metabolism; Aminobenzoate degradation; Folate biosynthesis
